Ligand: APOA2
Organism: Bos taurus
Protein name: Apolipoprotein A-II

Receptors in cell-cell communication lists:
- TREM2: listed by ConnectomeDB2025; inferred from the human pair; PMID 27477018